One subsystem of EMBL GEMs Legionella massiliensis LegA, a genome-scale metabolic model of Legionella massiliensis LegA: 4 reactions and 3 genes.
The model file names no subsystems; reactions are grouped by the subsystem or pathway that their identifiers have in BiGG, VMH, KEGG or MetaCyc, so a group may be only a fragment of its pathway.

reaction | equation | compartment | EC | gene rule | PMID
Arabinose reductase | L-Arabinose + H+ + NADPH ⇌ NADP+ + L Arabinitol | cytosol | 1.1.1.2, 1.1.1.21 | WP_043873123.1 or WP_052403363.1 | -
FORAMD | H2O + Formamide → Formate + Ammonium | cytosol | 3.5.1.49 | - | -
Inositol catabolic reactions  lumped | ATP + 2-Inosose → ADP + Dihydroxyacetone phosphate + 2 H+ + Malonate semialdehyde | cytosol | - | - | -
Methyl cis aconitase | 2-Methylcitrate ⇌ Methylisocitrate | cytosol | - | WP_044012503.1 | -

Genes: WP_043873123.1, WP_052403363.1, WP_044012503.1

Subsystem: Carbohydrates and related molecules